Pathway: Flagellar assembly - Enterobacter adelaidei
KEGG pathway eax02040
Organism: Enterobacter adelaidei (Prokaryotes > Bacteria > Enterobacteria > Enterobacter)
The steps and any description are KEGG's general ones. This genome's genes are matched to them by orthology.
Only part of this genome's gene assignments is listed here.
Class: Cellular Processes > Cell motility

[Genes]
flgB (AAHF05_08515): flagellar basal-body rod protein FlgB [K02387]
flgC (AAHF05_08520): flagellar basal-body rod protein FlgC [K02388]
flgD (AAHF05_08525): flagellar basal-body rod modification protein FlgD [K02389]
flgE (AAHF05_08530): flagellar hook protein FlgE [K02390]
flgG (AAHF05_08540): flagellar basal-body rod protein FlgG [K02392]
flgH (AAHF05_08545): flagellar L-ring protein FlgH [K02393]
flgJ (AAHF05_08555): peptidoglycan hydrolase FlgJ [K02395]
flgK (AAHF05_08560): flagellar hook-associated protein 1 [K02396]
flgL (AAHF05_08565): flagellar hook-associated protein 3 FlgL [K02397]
flgM (AAHF05_08505): negative regulator of flagellin synthesis FlgM [K02398]
flgN (AAHF05_08500): flagellar biosynthesis protein FlgN [K02399]
flhA (AAHF05_13275): flagellar biosynthesis protein FlhA [K02400]
flhB (AAHF05_13280): flagellar biosynthesis protein FlhB [K02401]
flhC (AAHF05_13365): flagellar transcriptional activator FlhC [K02402]
flhD (AAHF05_13370): flagellar transcriptional activator FlhD [K02403]
fliD (AAHF05_13670): flagellar hook-associated protein 2 [K02407]
fliE (AAHF05_13695): flagellar hook-basal body complex protein FliE [K02408]
fliF (AAHF05_13700): flagellar M-ring protein FliF [K02409]
fliG (AAHF05_13705): flagellar motor switch protein FliG [K02410]
fliH (AAHF05_13710): flagellar assembly protein FliH [K02411]
fliI (AAHF05_13715): (GenBank) flagellar protein export ATPase FliI [K02412; EC 7.4.2.8]
fliJ (AAHF05_13720): flagellar protein FliJ [K02413]
fliK (AAHF05_13725): flagellar hook-length control protein FliK [K02414]
fliL (AAHF05_13730): flagellar protein FliL [K02415]
fliM (AAHF05_13735): flagellar motor switch protein FliM [K02416]
fliN (AAHF05_13740): flagellar motor switch protein FliN [K02417]
fliO (AAHF05_13745): flagellar protein FliO/FliZ [K02418]
fliP (AAHF05_13750): flagellar biosynthesis protein FliP [K02419]
fliQ (AAHF05_13755): flagellar biosynthesis protein FliQ [K02420]
fliR (AAHF05_13760): flagellar biosynthesis protein FliR [K02421]
fliS (AAHF05_13675): flagellar secretion chaperone FliS [K02422]
fliT (AAHF05_13680): flagellar protein FliT [K02423]
tcyJ (AAHF05_13585): L-cystine transport system substrate-binding protein [K02424]
motA (AAHF05_13360): chemotaxis protein MotA [K02556]
motB (AAHF05_13355): chemotaxis protein MotB [K02557]
rpoD (AAHF05_19370): RNA polymerase primary sigma factor [K03086]
rpoN (AAHF05_20030): RNA polymerase sigma-54 factor [K03092]
